Valine, leucine, and isoleucine metabolism in Sphingobium chlorophenolicum L 1
Subsystem of EMBL GEMs Sphingobium chlorophenolicum L 1, a genome-scale metabolic model of Sphingobium chlorophenolicum L 1. It holds 18 reactions and 20 genes.
The model file names no subsystems; reactions are grouped by the subsystem or pathway that their identifiers have in BiGG, VMH, KEGG or MetaCyc, so a group may be only a fragment of its pathway.

- H2O + (S)-3-Hydroxyisobutyryl-CoA => CoA + H+ + 3-Hydroxy-2-methylpropanoate in the cytosol. 3-hydroxyisobutyryl-CoA hydrolase (EC 3.1.2.4), encoded by WP_013847299.1.
- NAD+ + 3-Hydroxy-2-methylpropanoate => H+ + NADH + (S)-Methylmalonate semialdehyde in the cytosol. 3-hydroxyisobutyrate dehydrogenase (EC 1.1.1.35), encoded by WP_013847027.1 or WP_013847171.1.
- H+ + 2 Pyruvate => (S)-2-Acetolactate + CO2 in the cytosol. Acetolactate synthase (EC 2.2.1.6), encoded by WP_013849180.1 or (WP_013846527.1 and WP_013846529.1).
- (R)-2,3-Dihydroxy-3-methylbutanoate + NADP+ <=> (S)-2-Acetolactate + H+ + NADPH in the cytosol. Ketol-acid reductoisomerase (2,3-dihydroxy-3-methylbutanoate) (EC 1.1.1.86), encoded by WP_013846526.1.
- O2 + 2 Isobutyryl-CoA => 2 H2O + 2 2-Methylprop-2-enoyl-CoA in the cytosol. Acyl CoA dehydrogenase  isobutyryl CoA (EC 1.3.99.2), encoded by WP_013846949.1 or WP_013849361.1.
- (R)-2,3-Dihydroxy-3-methylbutanoate => 3-Methyl-2-oxobutanoate + H2O in the cytosol. Dihydroxy-acid dehydratase (2,3-dihydroxy-3-methylbutanoate) (EC 4.2.1.9), encoded by WP_013846062.1 or WP_013848801.1.
- 3-Methyl-2-oxobutanoate + Acetyl-CoA + H2O => 3-Carboxy-3-hydroxy-4-methylpentanoate + CoA + H+ in the cytosol. 2-isopropylmalate synthase (EC 2.3.3.13), encoded by WP_013846524.1.
- 2-Isopropylmaleate + H2O <=> 3-Carboxy-3-hydroxy-4-methylpentanoate in the cytosol. 2-isopropylmalate hydratase (EC 4.2.1.33), encoded by WP_013848713.1 or (WP_013848713.1 and WP_013848715.1) or (WP_013848713.1 and WP_013849676.1) or (WP_013848715.1 and WP_013849677.1).
- 2-Oxoglutarate + L-Valine <=> 3-Methyl-2-oxobutanoate + L-Glutamate in the cytosol. Valine transaminase (EC 2.6.1.6), encoded by WP_013847941.1.
- 2-Oxoglutarate + L-Isoleucine <=> (S)-3-Methyl-2-oxopentanoate + L-Glutamate in the cytosol. Isoleucine transaminase (EC 2.6.1.42), encoded by WP_013847941.1.
- 2-Oxoglutarate + L-Leucine <=> 4-Methyl-2-oxopentanoate + L-Glutamate in the cytosol. Leucine transaminase (EC 2.6.1.67), encoded by WP_013847941.1.
- 3-Carboxy-2-hydroxy-4-methylpentanoate + NAD+ => 3-Carboxy-4-methyl-2-oxopentanoate + H+ + NADH in the cytosol. 3-isopropylmalate dehydrogenase (EC 1.1.1.85), encoded by WP_013846337.1 or WP_013849135.1.
- 3-Carboxy-4-methyl-2-oxopentanoate + H+ => 4-Methyl-2-oxopentanoate + CO2 in the cytosol. 2-Oxo-4-methyl-3-carboxypentanoate decarboxylation (EC 1.1.1.85), spontaneous (no gene).
- 3-Carboxy-2-hydroxy-4-methylpentanoate <=> 2-Isopropylmaleate + H2O in the cytosol. 3-isopropylmalate dehydratase (EC 4.2.1.33), encoded by WP_013848713.1 or (WP_013848713.1 and WP_013848715.1) or (WP_013848713.1 and WP_013849676.1) or (WP_013848715.1 and WP_013849677.1).
- L-Threonine => 2-Oxobutanoate + Ammonium in the cytosol. L-threonine deaminase (EC 4.3.1.19), encoded by WP_013847170.1.
- 2-Oxobutanoate + H+ + Pyruvate => (S)-2-Aceto-2-hydroxybutanoate + CO2 in the cytosol. 2-aceto-2-hydroxybutanoate synthase (EC 2.2.1.6), encoded by WP_013846527.1 and WP_013846529.1.
- (S)-2-Aceto-2-hydroxybutanoate + H+ + NADPH <=> (R)-2,3-Dihydroxy-3-methylpentanoate + NADP+ in the cytosol. Ketol-acid reductoisomerase (2-Acetolactate) (EC 1.1.1.86), encoded by WP_013846526.1.
- (R)-2,3-Dihydroxy-3-methylpentanoate => (S)-3-Methyl-2-oxopentanoate + H2O in the cytosol. Dihydroxy-acid dehydratase (2,3-dihydroxy-3-methylpentanoate) (EC 4.2.1.9), encoded by WP_013846062.1 or WP_013848801.1.

Genes: WP_013847299.1, WP_013846527.1, WP_013846529.1, WP_013849180.1, WP_013846949.1, WP_013849361.1, WP_013846062.1, WP_013848801.1, WP_013847027.1, WP_013847171.1, WP_013847941.1, WP_013846337.1, WP_013849135.1, WP_013848713.1, WP_013848715.1, WP_013849676.1, WP_013849677.1, WP_013846524.1, WP_013846526.1, WP_013847170.1